One subsystem of AGORA2 Marvinbryantia foexigens I 52 DSM 14469, a genome-scale metabolic model of Marvinbryantia foexigens I 52 DSM 14469, version 2.01: 12 reactions and 11 genes.
Reactions are grouped by the subsystem they have in other AGORA2 strains.

- L-aspartate + H2O + O2 => Hydrogen peroxide + Ammonium + Oxaloacetate in the cytoplasm. L-aspartate oxidase (EC 1.4.3.16), encoded by 478749.5.peg.1182.
- L-aspartate + O2 => Hydrogen peroxide + H+ + Iminoaspartate in the cytoplasm. L-aspartate oxidase (EC 1.4.3.16), encoded by 478749.5.1182.peg.
- ATP + NAD+ => ADP + H+ + NADP+ in the cytoplasm. NAD Kinase (EC 2.7.1.23), encoded by 478749.5.peg.3939.
- dTTP + NAD+ => dTDP + H+ + NADP+ in the cytoplasm. NAD kinase (dTTP) (EC 2.7.1.23), encoded by 478749.5.peg.3939.
- phosphate + N-Ribosylnicotinamide <=> H+ + Nicotinamide + alpha-D-Ribose 1-phosphate in the cytoplasm. Purine-Nucleoside Phosphorylase (EC 2.4.2.-, 2.4.2.1), encoded by 478749.5.peg.2540 or 478749.5.peg.3061.
- H2O + Nicotinamide => Nicotinate + Ammonium in the cytoplasm. nicotinamidase (EC 3.5.1.19), encoded by 478749.5.peg.2086.
- H+ + Nicotinate + 5-Phospho-alpha-D-ribose 1-diphosphate => Nicotinate D-ribonucleotide + Diphosphate in the cytoplasm. NAPRTase (EC 2.4.2.11), encoded by 478749.5.peg.1566.
- ATP + H+ + Nicotinate D-ribonucleotide => Deamino-NAD+ + Diphosphate in the cytoplasm. Nicotinate-Nucleotide Adenylyltransferase (EC 2.7.7.1, 2.7.7.18), encoded by 478749.5.1069.peg.
- ATP + Deamino-NAD+ + Ammonium => AMP + H+ + NAD+ + Diphosphate in the cytoplasm. NAD synthase (nh3) (EC 6.3.1.5, 6.3.5.1), encoded by 478749.5.4175.peg.
- ATP + Deamino-NAD+ + L-glutamine + H2O => AMP + L-glutamate + H+ + NAD+ + Diphosphate in the cytoplasm. NAD Synthase (Glutamine-Hydrolysing) (EC 6.3.5.1), encoded by 478749.5.peg.4175.
- 5,6-Dimethylbenzimidazole + Nicotinate D-ribonucleotide => N1-(5-Phospho-alpha-D-ribosyl)-5,6-dimethylbenzimidazole + H+ + Nicotinate in the cytoplasm. Nicotinate-nucleotide dimethylbenzimidazole phosphoribosyltransferase (EC 2.4.2.21), encoded by 478749.5.peg.1861.
- H+ + Nicotinate + alpha-D-Ribose 1-phosphate <=> Nicotinate D-ribonucleoside + phosphate in the cytoplasm. nucleotide phosphatase (EC 2.4.2.1), encoded by 478749.5.peg.2540 or 478749.5.peg.3061.

Genes: 478749.5.peg.1182, 478749.5.1182.peg, 478749.5.peg.3939, 478749.5.4175.peg, 478749.5.peg.4175, 478749.5.peg.1566, 478749.5.peg.2086, 478749.5.1069.peg, 478749.5.peg.1861, 478749.5.peg.2540, 478749.5.peg.3061

Subsystem: NAD metabolism